# beta-Alanine metabolism - Polaromonas vacuolata
KEGG pathway pvac00410
Organism: Polaromonas vacuolata (Prokaryotes > Bacteria > Betaproteobacteria > Polaromonas)
Projected from a reference pathway through KEGG orthologs, so not all of it need apply to this organism.
Class: Metabolism > Metabolism of other amino acids

## Reactions
  Propenoyl-CoA <=> 3-Hydroxypropionyl-CoA. 3-Hydroxypropionyl-CoA <=> Propenoyl-CoA + H2O (R03045, EC 4.2.1.17). Catalysed by enoyl-CoA hydratase: echA8_2 (HC248_02774).
  3-Oxopropanoate => Acetyl-CoA. 3-Oxopropanoate + CoA + NAD+ <=> Acetyl-CoA + CO2 + NADH + H+ (R00705, EC 1.2.1.18, 1.2.1.27). Catalysed by malonate-semialdehyde dehydrogenase (acetylating) / methylmalonate-semialdehyde dehydrogenase: bauC (HC248_00225).
  3-Oxopropanoate => Acetyl-CoA. 3-Oxopropanoate + CoA + NADP+ <=> Acetyl-CoA + CO2 + NADPH + H+ (R00706, EC 1.2.1.18). Catalysed by malonate-semialdehyde dehydrogenase (acetylating) / methylmalonate-semialdehyde dehydrogenase: bauC.
  3-Oxopropanoate <=> beta-Alanine. L-Alanine + 3-Oxopropanoate <=> Pyruvate + beta-Alanine (R00907, EC 2.6.1.18). Catalysed by beta-alanine--pyruvate transaminase: bauA (HC248_03226).
  beta-Alanine => Pantothenate. ATP + (R)-Pantoate + beta-Alanine <=> AMP + Diphosphate + Pantothenate (R02473, EC 6.3.2.1). Catalysed by pantoate--beta-alanine ligase: panC (HC248_00576).
  Malonyl-CoA => Acetyl-CoA. Malonyl-CoA <=> Acetyl-CoA + CO2 (R00233, EC 4.1.1.9). Catalysed by malonyl-CoA decarboxylase: HC248_01575.
  3-Ureidopropionate <=> beta-Alanine. 3-Ureidopropionate + H2O <=> beta-Alanine + CO2 + Ammonia (R00905, EC 3.5.1.6). Catalysed by beta-ureidopropionase / N-carbamoyl-L-amino-acid hydrolase: amaB_1 (HC248_00725), amaB_2 (HC248_03150).
  3-Aminopropanal => beta-Alanine. 3-Aminopropanal + NAD+ + H2O <=> beta-Alanine + NADH + H+ (R00904, EC 1.2.1.3). Catalysed by aldehyde dehydrogenase (NAD+): ald (HC248_01696), puuC (HC248_02097).
  4-Aminobutyraldehyde => 4-Aminobutanoate. 4-Aminobutyraldehyde + NAD+ + H2O <=> 4-Aminobutanoate + NADH + H+ (R02549, EC 1.2.1.3). Catalysed by aldehyde dehydrogenase (NAD+): ald, puuC.
